Enzyme: Kdr
Organism: Mus musculus (translated from human by orthology)
Modification: phosphorylation
Protein name: Vascular endothelial growth factor receptor 2

Substrates and sites (the sources may list a subunit or partner of the modifying enzyme):
1. Flt4: Tyr1230 [HPRD, PhosphoSite, phosphoELM]; Tyr1231 [HPRD, PhosphoSite, phosphoELM]; Tyr1265 [HPRD, PhosphoSite, phosphoELM]
2. Kdr: Tyr949 [BEL-Large-Corpus, HPRD, KEA, Li2012, PhosphoSite, SIGNOR, Sparser, phosphoELM; PMID 10579917, 10102632, 11435426, 11350732, 15212693, 16835467, 17658244, 34690821]; Tyr994 [BEL-Large-Corpus, HPRD, KEA, PhosphoSite, SIGNOR, phosphoELM; PMID 10579917, 10102632, 11350732]; Tyr1052 [BEL-Large-Corpus, HPRD, KEA, PhosphoSite, RLIMS-P, SIGNOR, phosphoELM; PMID 10579917, 10102632, 11350732, 16286478, 16835467, 17658244, 22393126]; Tyr1057 [BEL-Large-Corpus, HPRD, KEA, PhosphoSite, RLIMS-P, SIGNOR, phosphoELM; PMID 10102632, 10368301, 10579917, 11435426, 11350732, 15212693, 16835467, 17658244, 23536763]; Tyr1173 [BEL-Large-Corpus, HPRD, KEA, PhosphoSite, REACH, RLIMS-P, SIGNOR, phosphoELM; PMID 10579917, 10749680, 11387210, 14532277, 12214271, 15212693, 16835467, 17658244, 19050761, 22348123, 22350787, 22689825, 23895055, 24312323, 24358167, 24786599, 25415226, 25684635, 25967108, 26459808, 27203384, 27612418]; Tyr1212 [BEL-Large-Corpus, HPRD, KEA, Li2012, PhosphoSite, RLIMS-P, SIGNOR, phosphoELM; PMID 11387210, 12023952, 12814952, 14724572, 15212693, 16835467, 17658244]
3. Pfn1: Tyr129 [HPRD, PhosphoSite, REACH, Sparser, phosphoELM; PMID 23000962, 27669692]